# Protein export - Bacteroides zhangwenhongii
KEGG pathway bza03060
Organism: Bacteroides zhangwenhongii (Prokaryotes > Bacteria > Bacteroidota > Bacteroides)
Derived from the reference map by orthology, which does not show that the pathway is active here.
Only part of this genome's gene assignments is listed here.
Class: Genetic Information Processing > Folding, sorting and degradation

## Genes
secE (ACNOHN_02635): preprotein translocase subunit SecE [K03073]
secG (ACNOHN_10375): preprotein translocase subunit SecG [K03075]
secY (ACNOHN_07035): preprotein translocase subunit SecY [K03076]
ffh (ACNOHN_10945): signal recognition particle subunit SRP54 [K03106; EC 3.6.5.4]
ftsY (ACNOHN_17565): fused signal recognition particle receptor [K03110]
tatC (ACNOHN_09090): sec-independent protein translocase protein TatC [K03118]
yajC (ACNOHN_21360): preprotein translocase subunit YajC [K03210]
yidC (ACNOHN_15375): YidC/Oxa1 family membrane protein insertase [K03217]
secDF (ACNOHN_06565): SecD/SecF fusion protein [K12257]
